Cellular respiration > oxidative phosphorylation > alternative NAD(P)H dehydrogenase activities > mitochondrial uncoupling protein (PUMP)
Miscanthus sinensis, MapMan bin assignment (PLAZA 5.0)

Identifier: 2.4.2.3
Parent bin: Cellular respiration > oxidative phosphorylation > alternative NAD(P)H dehydrogenase activities

Genes assigned to this bin (4):
- Misin10G203000
- Misin11G000300
- Misin12G001000
- MisinT183700
